Selenocompound metabolism in unclassified Prevotella (metagenomic species pangenome msp_0081)
Subsystem of Gut microbiome atlas model msp_0081, a genome-scale metabolic model of unclassified Prevotella (metagenomic species pangenome msp_0081). It holds 4 reactions.
The model file names no subsystems; reactions are grouped by the subsystem or pathway that their identifiers have in BiGG, VMH, KEGG or MetaCyc, so a group may be only a fragment of its pathway.

1. Selenocystathionine L-homocysteine-lyase (deaminating) (rxn03379), EC 4.4.1.8
   H2O + Selenocystathionine => NH3 + Pyruvate + Selenohomocysteine  (cytosol)

2. Hydrogen selenide:NADP+ oxidoreductase (rxn11571), EC 1.8.1.-
   3 NADPH + 3 H+ + Selenite => 3 H2O + 3 NADP + Selenide  (cytosol)

3. ATP:selenide, water phosphotransferase (rxn02569), EC 2.7.9.3
   H2O + ATP + Selenide <=> Phosphate + AMP + 2 H+ + Selenophosphate  (cytosol)

4. selenocysteine synthase (rxn09244), EC 2.9.1.1
   2 H+ + Selenophosphate + L-Seryl-tRNA(Sec) <=> Phosphate + L-Selenocysteinyl-tRNA(Sec)  (cytosol)